A KEGG organism pathway
Organism: Cyclopterus lumpus (lumpfish) (Eukaryotes > Animals > Fishes > other Teleostei)
The steps and any description are KEGG's general ones. This genome's genes are matched to them by orthology.

[Reaction sequence 1]
(1) Acetyl-[acyl-carrier protein] + Malonyl-[acyl-carrier protein] => Acetoacetyl-[acp]. Acetyl-[acyl-carrier protein] + Malonyl-[acyl-carrier protein] <=> Acetoacetyl-[acp] + CO2 + Acyl-carrier protein (R04355, EC 2.3.1.179, 2.3.1.85). Catalysed by fatty acid synthase, animal type: fasn (117748403); 3-oxoacyl-[acyl-carrier-protein] synthase II: oxsm (117738586).
(2) Acetoacetyl-[acp] <=> (3R)-3-Hydroxybutanoyl-[acyl-carrier protein]. (3R)-3-Hydroxybutanoyl-[acyl-carrier protein] + NADP+ <=> Acetoacetyl-[acp] + NADPH + H+ (R04533, EC 2.3.1.85, 1.1.1.-). Catalysed by fatty acid synthase, animal type: fasn; carbonyl reductase 4 / 3-oxoacyl-[acyl-carrier protein] reductase beta subunit: cbr4 (117729752).
(3) (3R)-3-Hydroxybutanoyl-[acyl-carrier protein] <=> But-2-enoyl-[acyl-carrier protein]. (3R)-3-Hydroxybutanoyl-[acyl-carrier protein] <=> But-2-enoyl-[acyl-carrier protein] + H2O (R04428, EC 2.3.1.85, 4.2.1.-). Catalysed by fatty acid synthase, animal type: fasn; 3-hydroxyacyl-thioester dehydratase, animal type: 117730994.
(4) But-2-enoyl-[acyl-carrier protein] <=> Butyryl-[acp]. Butyryl-[acp] + NADP+ <=> But-2-enoyl-[acyl-carrier protein] + NADPH + H+ (R04430, EC 2.3.1.85, 1.3.1.-). Catalysed by fatty acid synthase, animal type: fasn; mitochondrial enoyl-[acyl-carrier protein] reductase / trans-2-enoyl-CoA reductase: mecr (117745704).
(5) Butyryl-[acp] + Malonyl-[acyl-carrier protein] => 3-Oxohexanoyl-[acp]. Butyryl-[acp] + Malonyl-[acyl-carrier protein] <=> 3-Oxohexanoyl-[acp] + CO2 + Acyl-carrier protein (R04952, EC 2.3.1.179, 2.3.1.85). Catalysed by fatty acid synthase, animal type: fasn; 3-oxoacyl-[acyl-carrier-protein] synthase II: oxsm.
(6) 3-Oxohexanoyl-[acp] <=> (3R)-3-Hydroxyhexanoyl-[acyl-carrier protein]. (3R)-3-Hydroxyhexanoyl-[acyl-carrier protein] + NADP+ <=> 3-Oxohexanoyl-[acp] + NADPH + H+ (R04953, EC 2.3.1.85, 1.1.1.-). Catalysed by fatty acid synthase, animal type: fasn; carbonyl reductase 4 / 3-oxoacyl-[acyl-carrier protein] reductase beta subunit: cbr4.
(7) (3R)-3-Hydroxyhexanoyl-[acyl-carrier protein] <=> trans-Hex-2-enoyl-[acp]. (3R)-3-Hydroxyhexanoyl-[acyl-carrier protein] <=> trans-Hex-2-enoyl-[acp] + H2O (R04954, EC 2.3.1.85, 4.2.1.-). Catalysed by fatty acid synthase, animal type: fasn; 3-hydroxyacyl-thioester dehydratase, animal type: 117730994.
(8) trans-Hex-2-enoyl-[acp] <=> Hexanoyl-[acp]. Hexanoyl-[acp] + NADP+ <=> trans-Hex-2-enoyl-[acp] + NADPH + H+ (R04956, EC 2.3.1.85, 1.3.1.-). Catalysed by fatty acid synthase, animal type: fasn; mitochondrial enoyl-[acyl-carrier protein] reductase / trans-2-enoyl-CoA reductase: mecr.
(9) Hexanoyl-[acp] + Malonyl-[acyl-carrier protein] => 3-Oxooctanoyl-[acp]. Hexanoyl-[acp] + Malonyl-[acyl-carrier protein] <=> 3-Oxooctanoyl-[acp] + CO2 + Acyl-carrier protein (R04957, EC 2.3.1.179, 2.3.1.85). Catalysed by fatty acid synthase, animal type: fasn; 3-oxoacyl-[acyl-carrier-protein] synthase II: oxsm.
(10) 3-Oxooctanoyl-[acp] <=> (3R)-3-Hydroxyoctanoyl-[acyl-carrier protein]. (3R)-3-Hydroxyoctanoyl-[acyl-carrier protein] + NADP+ <=> 3-Oxooctanoyl-[acp] + NADPH + H+ (R04536, EC 2.3.1.85, 1.1.1.-). Catalysed by fatty acid synthase, animal type: fasn; carbonyl reductase 4 / 3-oxoacyl-[acyl-carrier protein] reductase beta subunit: cbr4.
(11) (3R)-3-Hydroxyoctanoyl-[acyl-carrier protein] <=> trans-Oct-2-enoyl-[acp]. (3R)-3-Hydroxyoctanoyl-[acyl-carrier protein] <=> trans-Oct-2-enoyl-[acp] + H2O (R04537, EC 2.3.1.85, 4.2.1.-). Catalysed by fatty acid synthase, animal type: fasn; 3-hydroxyacyl-thioester dehydratase, animal type: 117730994.
(12) trans-Oct-2-enoyl-[acp] <=> Octanoyl-[acp]. Octanoyl-[acp] + NADP+ <=> trans-Oct-2-enoyl-[acp] + NADPH + H+ (R04959, EC 2.3.1.85, 1.3.1.-). Catalysed by fatty acid synthase, animal type: fasn; mitochondrial enoyl-[acyl-carrier protein] reductase / trans-2-enoyl-CoA reductase: mecr.
(13) Octanoyl-[acp] + Malonyl-[acyl-carrier protein] => 3-Oxodecanoyl-[acp]. Octanoyl-[acp] + Malonyl-[acyl-carrier protein] <=> 3-Oxodecanoyl-[acp] + CO2 + Acyl-carrier protein (R04960, EC 2.3.1.179, 2.3.1.85). Catalysed by fatty acid synthase, animal type: fasn; 3-oxoacyl-[acyl-carrier-protein] synthase II: oxsm.
(14) 3-Oxodecanoyl-[acp] <=> (3R)-3-Hydroxydecanoyl-[acyl-carrier protein]. (3R)-3-Hydroxydecanoyl-[acyl-carrier protein] + NADP+ <=> 3-Oxodecanoyl-[acp] + NADPH (R04534, EC 2.3.1.85, 1.1.1.-). Catalysed by fatty acid synthase, animal type: fasn; carbonyl reductase 4 / 3-oxoacyl-[acyl-carrier protein] reductase beta subunit: cbr4.
(15) (3R)-3-Hydroxydecanoyl-[acyl-carrier protein] <=> trans-Dec-2-enoyl-[acp]. (3R)-3-Hydroxydecanoyl-[acyl-carrier protein] <=> trans-Dec-2-enoyl-[acp] + H2O (R04535, EC 2.3.1.85, 4.2.1.-). Catalysed by fatty acid synthase, animal type: fasn; 3-hydroxyacyl-thioester dehydratase, animal type: 117730994.
(16) trans-Dec-2-enoyl-[acp] <=> Decanoyl-[acp]. Decanoyl-[acp] + NADP+ <=> trans-Dec-2-enoyl-[acp] + NADPH + H+ (R04962, EC 2.3.1.85, 1.3.1.-). Catalysed by fatty acid synthase, animal type: fasn; mitochondrial enoyl-[acyl-carrier protein] reductase / trans-2-enoyl-CoA reductase: mecr.
(17) Decanoyl-[acp] + Malonyl-[acyl-carrier protein] => 3-Oxododecanoyl-[acp]. Decanoyl-[acp] + Malonyl-[acyl-carrier protein] <=> 3-Oxododecanoyl-[acp] + CO2 + Acyl-carrier protein (R04963, EC 2.3.1.179, 2.3.1.85). Catalysed by fatty acid synthase, animal type: fasn; 3-oxoacyl-[acyl-carrier-protein] synthase II: oxsm.
(18) 3-Oxododecanoyl-[acp] <=> (3R)-3-Hydroxydodecanoyl-[acyl-carrier protein]. (3R)-3-Hydroxydodecanoyl-[acyl-carrier protein] + NADP+ <=> 3-Oxododecanoyl-[acp] + NADPH + H+ (R04964, EC 2.3.1.85, 1.1.1.-). Catalysed by fatty acid synthase, animal type: fasn; carbonyl reductase 4 / 3-oxoacyl-[acyl-carrier protein] reductase beta subunit: cbr4.
(19) (3R)-3-Hydroxydodecanoyl-[acyl-carrier protein] <=> trans-Dodec-2-enoyl-[acp]. (3R)-3-Hydroxydodecanoyl-[acyl-carrier protein] <=> trans-Dodec-2-enoyl-[acp] + H2O (R04965, EC 2.3.1.85, 4.2.1.-). Catalysed by fatty acid synthase, animal type: fasn; 3-hydroxyacyl-thioester dehydratase, animal type: 117730994.
(20) trans-Dodec-2-enoyl-[acp] <=> Dodecanoyl-[acyl-carrier protein]. Dodecanoyl-[acyl-carrier protein] + NADP+ <=> trans-Dodec-2-enoyl-[acp] + NADPH + H+ (R04725, EC 2.3.1.85, 1.3.1.-). Catalysed by fatty acid synthase, animal type: fasn; mitochondrial enoyl-[acyl-carrier protein] reductase / trans-2-enoyl-CoA reductase: mecr.
(21) Dodecanoyl-[acyl-carrier protein] + Malonyl-[acyl-carrier protein] => 3-Oxotetradecanoyl-[acp]. Dodecanoyl-[acyl-carrier protein] + Malonyl-[acyl-carrier protein] <=> 3-Oxotetradecanoyl-[acp] + CO2 + Acyl-carrier protein (R04726, EC 2.3.1.179, 2.3.1.85). Catalysed by fatty acid synthase, animal type: fasn; 3-oxoacyl-[acyl-carrier-protein] synthase II: oxsm.
(22) 3-Oxotetradecanoyl-[acp] <=> (3R)-3-Hydroxytetradecanoyl-[acyl-carrier protein]. (3R)-3-Hydroxytetradecanoyl-[acyl-carrier protein] + NADP+ <=> 3-Oxotetradecanoyl-[acp] + NADPH + H+ (R04566, EC 2.3.1.85, 1.1.1.-). Catalysed by fatty acid synthase, animal type: fasn; carbonyl reductase 4 / 3-oxoacyl-[acyl-carrier protein] reductase beta subunit: cbr4.
(23) (3R)-3-Hydroxytetradecanoyl-[acyl-carrier protein] <=> trans-Tetradec-2-enoyl-[acp]. (3R)-3-Hydroxytetradecanoyl-[acyl-carrier protein] <=> trans-Tetradec-2-enoyl-[acp] + H2O (R04568, EC 2.3.1.85, 4.2.1.-). Catalysed by fatty acid synthase, animal type: fasn; 3-hydroxyacyl-thioester dehydratase, animal type: 117730994.
(24) trans-Tetradec-2-enoyl-[acp] <=> Tetradecanoyl-[acp]. Tetradecanoyl-[acp] + NADP+ <=> trans-Tetradec-2-enoyl-[acp] + NADPH + H+ (R04967, EC 2.3.1.85, 1.3.1.-). Catalysed by fatty acid synthase, animal type: fasn; mitochondrial enoyl-[acyl-carrier protein] reductase / trans-2-enoyl-CoA reductase: mecr.
(25) Tetradecanoyl-[acp] + Malonyl-[acyl-carrier protein] => 3-Oxohexadecanoyl-[acp]. Tetradecanoyl-[acp] + Malonyl-[acyl-carrier protein] <=> 3-Oxohexadecanoyl-[acp] + CO2 + Acyl-carrier protein (R04968, EC 2.3.1.179, 2.3.1.85). Catalysed by fatty acid synthase, animal type: fasn; 3-oxoacyl-[acyl-carrier-protein] synthase II: oxsm.
(26) 3-Oxohexadecanoyl-[acp] <=> (3R)-3-Hydroxypalmitoyl-[acyl-carrier protein]. (3R)-3-Hydroxypalmitoyl-[acyl-carrier protein] + NADP+ <=> 3-Oxohexadecanoyl-[acp] + NADPH + H+ (R04543, EC 2.3.1.85, 1.1.1.-). Catalysed by fatty acid synthase, animal type: fasn; carbonyl reductase 4 / 3-oxoacyl-[acyl-carrier protein] reductase beta subunit: cbr4.
(27) (3R)-3-Hydroxypalmitoyl-[acyl-carrier protein] <=> trans-Hexadec-2-enoyl-[acp]. (3R)-3-Hydroxypalmitoyl-[acyl-carrier protein] <=> trans-Hexadec-2-enoyl-[acp] + H2O (R04544, EC 2.3.1.85, 4.2.1.-). Catalysed by fatty acid synthase, animal type: fasn; 3-hydroxyacyl-thioester dehydratase, animal type: 117730994.
(28) trans-Hexadec-2-enoyl-[acp] <=> Hexadecanoyl-[acp]. Hexadecanoyl-[acp] + NADP+ <=> trans-Hexadec-2-enoyl-[acp] + NADPH + H+ (R04970, EC 2.3.1.85, 1.3.1.-). Catalysed by fatty acid synthase, animal type: fasn; mitochondrial enoyl-[acyl-carrier protein] reductase / trans-2-enoyl-CoA reductase: mecr.

[Reaction sequence 2]
(1) Acetyl-CoA <=> Malonyl-CoA. ATP + Acetyl-CoA + HCO3- <=> ADP + Orthophosphate + Malonyl-CoA (R00742, EC 6.4.1.2). Catalysed by acetyl-CoA carboxylase / biotin carboxylase 2: acacb (117736297); acetyl-CoA carboxylase / biotin carboxylase 1: acaca (117742271).
(2) Malonyl-CoA => Malonyl-[acyl-carrier protein]. Malonyl-CoA + Acyl-carrier protein <=> CoA + Malonyl-[acyl-carrier protein] (R01626, EC 2.3.1.39, 2.3.1.85). Catalysed by [acyl-carrier-protein] S-malonyltransferase: mcat (117726443); fatty acid synthase, animal type: fasn.
(3) From the substrate of step 1: Acetyl-CoA => Acetyl-[acyl-carrier protein]. Acetyl-CoA + Acyl-carrier protein <=> CoA + Acetyl-[acyl-carrier protein] (R01624, EC 2.3.1.85). Catalysed by fatty acid synthase, animal type: fasn.
(4) Acetyl-[acyl-carrier protein] + Malonyl-[acyl-carrier protein] => Acetoacetyl-[acp]. Reaction R04355 (fasn, oxsm), as in step 1 of reaction sequence 1.

[Further reactions]
  Hexadecanoic acid => Palmitoyl-CoA. ATP + Hexadecanoic acid + CoA <=> AMP + Palmitoyl-CoA + Diphosphate (R01280, EC 6.2.1.3). Catalysed by long-chain-fatty-acid---CoA ligase: acsl1a (117729043), acsl2 (117736846), acsl4a (117737090), 117737215, acsl3a (117741115), acsl6 (117743281), acsl3b (117745965), acsl5 (117748941); long-chain-fatty-acid---CoA ligase: acsbg2 (117729519), 117736128, 117737000.
  Acyl-[acyl-carrier protein] + Malonyl-[acyl-carrier protein] => 3-Oxoacyl-[acyl-carrier protein]. Acyl-[acyl-carrier protein] + Malonyl-[acyl-carrier protein] <=> 3-Oxoacyl-[acyl-carrier protein] + CO2 + Acyl-carrier protein (R02768, EC 2.3.1.179). Catalysed by 3-oxoacyl-[acyl-carrier-protein] synthase II: oxsm.
  3-Oxoacyl-[acyl-carrier protein] <=> (3R)-3-Hydroxyacyl-[acyl-carrier protein]. (3R)-3-Hydroxyacyl-[acyl-carrier protein] + NADP+ <=> 3-Oxoacyl-[acyl-carrier protein] + NADPH + H+ (R02767, EC 1.1.1.-). Catalysed by carbonyl reductase 4 / 3-oxoacyl-[acyl-carrier protein] reductase beta subunit: cbr4.
  (3R)-3-Hydroxyacyl-[acyl-carrier protein] <=> trans-2,3-Dehydroacyl-[acyl-carrier protein]. (3R)-3-Hydroxyacyl-[acyl-carrier protein] <=> trans-2,3-Dehydroacyl-[acyl-carrier protein] + H2O (R10208, EC 4.2.1.-). Catalysed by 3-hydroxyacyl-thioester dehydratase, animal type: 117730994.
  trans-2,3-Dehydroacyl-[acyl-carrier protein] <=> Acyl-[acyl-carrier protein]. Acyl-[acyl-carrier protein] + NADP+ <=> trans-2,3-Dehydroacyl-[acyl-carrier protein] + NADPH + H+ (R01404, EC 1.3.1.-). Catalysed by fatty acid synthase, animal type: fasn; mitochondrial enoyl-[acyl-carrier protein] reductase / trans-2-enoyl-CoA reductase: mecr.
  Hexadecanoyl-[acp] + Malonyl-[acyl-carrier protein] => 3-Oxostearoyl-[acp]. Hexadecanoyl-[acp] + Malonyl-[acyl-carrier protein] <=> 3-Oxostearoyl-[acp] + Acyl-carrier protein + CO2 (R07762, EC 2.3.1.179). Catalysed by 3-oxoacyl-[acyl-carrier-protein] synthase II: oxsm.
  Octanoyl-[acp] => Octanoic acid. Octanoyl-[acp] + H2O <=> Acyl-carrier protein + Octanoic acid (R08157, EC 3.1.2.21). Catalysed by medium-chain acyl-[acyl-carrier-protein] hydrolase: olah (117739549).
  Decanoyl-[acp] => Decanoic acid. Decanoyl-[acp] + H2O <=> Acyl-carrier protein + Decanoic acid (R08158, EC 3.1.2.21). Catalysed by medium-chain acyl-[acyl-carrier-protein] hydrolase: olah.
  Dodecanoyl-[acyl-carrier protein] => Dodecanoic acid. Dodecanoyl-[acyl-carrier protein] + H2O <=> Acyl-carrier protein + Dodecanoic acid (R04014, EC 3.1.2.21). Catalysed by medium-chain acyl-[acyl-carrier-protein] hydrolase: olah.
  Tetradecanoyl-[acp] => Tetradecanoic acid. Tetradecanoyl-[acp] + H2O <=> Acyl-carrier protein + Tetradecanoic acid (R08159, EC 3.1.2.14). Catalysed by fatty acid synthase, animal type: fasn.
  Hexadecanoyl-[acp] => Hexadecanoic acid. Hexadecanoyl-[acp] + H2O <=> Acyl-carrier protein + Hexadecanoic acid (R01706, EC 2.3.1.85). Catalysed by fatty acid synthase, animal type: fasn.
  Malonyl-CoA + Acetyl-CoA => Long-chain fatty acid. Acetyl-CoA + n Malonyl-CoA + 2n NADPH + 2n H+ <=> Long-chain fatty acid + n CO2 + 2n NADP+ + (n+1) CoA + n H2O (R05188, EC 2.3.1.85). Catalysed by fatty acid synthase, animal type: fasn.
  Long-chain fatty acid => Long-chain acyl-CoA. ATP + Long-chain fatty acid + CoA <=> AMP + Diphosphate + Long-chain acyl-CoA (R00390, EC 6.2.1.3). Catalysed by long-chain-fatty-acid---CoA ligase: acsl1a, acsl2, acsl4a, 117737215, acsl3a, acsl6, acsl3b, acsl5; long-chain-fatty-acid---CoA ligase: acsbg2, 117736128, 117737000.
  Malonate => Malonyl-CoA. ATP + Malonate + CoA <=> AMP + Diphosphate + Malonyl-CoA (R12300, EC 6.2.1.76, 6.2.1.-). Catalysed by malonyl-CoA/methylmalonyl-CoA synthetase: acsf3 (117728665).
  Long-chain acyl-[acyl-carrier protein] => Long-chain fatty acid. Long-chain acyl-[acyl-carrier protein] + H2O <=> Acyl-carrier protein + Long-chain fatty acid (R12329, EC 3.1.2.21). Catalysed by medium-chain acyl-[acyl-carrier-protein] hydrolase: olah.

[Other genes on the map]
  hsd17b8 (117739597): 17beta-estradiol 17-dehydrogenase / 3alpha(17beta)-hydroxysteroid dehydrogenase (NAD+) / 3-oxoacyl-[acyl-carrier protein] reductase alpha subunit [K13370; EC 1.1.1.62, 1.1.1.239]

Name of this pathway: Fatty acid biosynthesis - Cyclopterus lumpus (lumpfish)
KEGG pathway clum00061
Class: Metabolism > Lipid metabolism

[Modules complete in this genome]
  beta-Oxidation, acyl-CoA synthesis (M00086)
  Fatty acid biosynthesis, initiation (M00082)
  Fatty acid biosynthesis, elongation (M00083)
  Fatty acid biosynthesis in mitochondria, animals (M00873)
